A KEGG organism pathway
Organism: Frigoriglobus tundricola (Prokaryotes > Bacteria > Planctomycetota > Frigoriglobus)
Genes are placed on KEGG's reference pathway by orthology. The organism may not use every step.

[Genes]
- FTUN_1933: hypothetical protein [K02408]
- FTUN_1932: Flagellar M-ring protein FliF [K02409]
- FTUN_1931: hypothetical protein [K02410]
- FTUN_1929: hypothetical protein [K02411]
- FTUN_1928: Flagellum-specific ATP synthase FliI [K02412; EC 7.4.2.8]
- FTUN_1927: hypothetical protein [K02413]
- FTUN_1899: hypothetical protein [K02414]
- FTUN_1936: hypothetical protein [K02414]
- FTUN_1911: hypothetical protein [K02415]
- FTUN_1908: Flagellar motor switch protein FliN [K02417]
- FTUN_1907: hypothetical protein [K02418]
- FTUN_1925: hypothetical protein [K02418]
- FTUN_1924: Flagellar biosynthesis protein FliP [K02419]
- FTUN_1923: Flagellar biosynthesis protein FliQ [K02420]
- FTUN_1922: hypothetical protein [K02421]
- FTUN_1921: Flagellar biosynthesis protein FlhB [K02401]
- FTUN_5580: hypothetical protein [K02386]
- FTUN_1935: Flagellar basal-body rod protein FlgB [K02387]
- FTUN_1934: Flagellar basal-body rod protein FlgC [K02388]
- FTUN_1900: Flagellar basal-body rod modification protein FlgD [K02389]
- FTUN_1901: Flagellar hook protein FlgE [K02390]
- FTUN_5582: hypothetical protein [K02391]
- FTUN_5446: Flagellar basal-body rod protein FlgG [K02392]
- FTUN_5581: Flagellar basal-body rod protein FlgG [K02392]
- FTUN_8996: Flagellar basal-body rod protein FlgG [K02392]
- FTUN_5579: Flagellar L-ring protein FlgH [K02393]
- FTUN_5578: Flagellar P-ring protein FlgI [K02394]
- FTUN_5577: hypothetical protein [K02395]
- FTUN_5575: hypothetical protein [K02396]
- FTUN_5574: hypothetical protein [K02397]
- FTUN_5585: Flagellin protein FlaA [K02406]
- FTUN_5584: hypothetical protein [K02407]
- FTUN_5583: hypothetical protein [K02422]
- FTUN_1894: Flagellar motor rotation protein MotA [K02556]
- FTUN_1895: Flagellar motor rotation protein MotB [K02557]
- FTUN_4903: hypothetical protein [K02398]
- FTUN_4888: RNA polymerase sigma factor RpoD [K03086]
- FTUN_5492: RNA polymerase sigma factor RpoD [K03086]
- FTUN_5549: RNA polymerase sigma factor RpoD [K03086]
- FTUN_1112: RNA polymerase sigma factor RpoD [K03086]
- FTUN_1671: hypothetical protein [K03086]
- FTUN_1964: RNA polymerase sigma factor RpoD [K03086]
- FTUN_7092: RNA polymerase sigma-54 factor RpoN [K03092]
- FTUN_1916: RNA polymerase sigma factor for flagellar operon [K02405]
- FTUN_1999: RNA polymerase sigma factor for flagellar operon [K02405]

This pathway is Flagellar assembly - Frigoriglobus tundricola.
KEGG pathway ftj02040
Class: Cellular Processes > Cell motility
